Organism: Marmota marmota marmota. Proteins placed by automatic annotation (unreviewed entries).

Sub-pathway: phosphatidylglycerol from CDP-diacylglycerol
Step 1 of 2: CDP-diacylglycerol--glycerol-3-phosphate 1-phosphatidyltransferase (EC 2.7.8.5). Genes: PGS1 (A0A8C6ER24)
  a CDP-1,2-diacyl-sn-glycerol + sn-glycerol 3-phosphate = a 1,2-diacyl-sn-glycero-3-phospho-(1'-sn-glycero-3'-phosphate) + CMP + H(+) [RHEA:12593]

Pathway: phosphatidylglycerol biosynthesis (phospholipid metabolism) in Marmota marmota marmota.
